IMP biosynthesis via de novo pathway in Isoptericola jiangsuensis

Class: Purine metabolism. Proteins placed by automatic annotation (unreviewed entries).

Sub-pathway: IMP from 5-formamido-1-(5-phospho-D-ribosyl)imidazole-4-carboxamide
Step 1 of 1: IMP cyclohydrolase (EC 3.5.4.10); phosphoribosylaminoimidazolecarboxamide formyltransferase (EC 2.1.2.3). Genes: purH (ATJ88_0979, A0A2A9EVL8)
  IMP + H2O = 5-formamido-1-(5-phospho-D-ribosyl)imidazole-4-carboxamide [RHEA:18445]
  (6R)-10-formyltetrahydrofolate + 5-amino-1-(5-phospho-beta-D-ribosyl)imidazole-4-carboxamide = 5-formamido-1-(5-phospho-D-ribosyl)imidazole-4-carboxamide + (6S)-5,6,7,8-tetrahydrofolate [RHEA:22192]

Sub-pathway: N(1)-(5-phospho-D-ribosyl)glycinamide from 5-phospho-alpha-D-ribose 1-diphosphate
Step 1 of 2: amidophosphoribosyltransferase (EC 2.4.2.14). Genes: purF (ATJ88_0490, A0A2A9ETF0)
  5-phospho-beta-D-ribosylamine + L-glutamate + diphosphate = 5-phospho-alpha-D-ribose 1-diphosphate + L-glutamine + H2O [RHEA:14905]
Step 2 of 2: phosphoribosylamine--glycine ligase (EC 6.3.4.13). Genes: purD (ATJ88_0440, A0A2A9ERP2)
  5-phospho-beta-D-ribosylamine + glycine + ATP = N(1)-(5-phospho-beta-D-ribosyl)glycinamide + ADP + phosphate + H(+) [RHEA:17453]

Sub-pathway: N(2)-formyl-N(1)-(5-phospho-D-ribosyl)glycinamide from N(1)-(5-phospho-D-ribosyl)glycinamide (10-formyl THF route)
Step 1 of 1: phosphoribosylglycinamide formyltransferase 1 (EC 2.1.2.2). Genes: purN (ATJ88_0973, A0A2A9EUS8)
  N(1)-(5-phospho-beta-D-ribosyl)glycinamide + (6R)-10-formyltetrahydrofolate = N(2)-formyl-N(1)-(5-phospho-beta-D-ribosyl)glycinamide + (6S)-5,6,7,8-tetrahydrofolate + H(+) [RHEA:15053]

Sub-pathway: 5-amino-1-(5-phospho-D-ribosyl)imidazole from N(2)-formyl-N(1)-(5-phospho-D-ribosyl)glycinamide
Step 1 of 2: phosphoribosylformylglycinamidine synthase (EC 6.3.5.3). Genes: purL (ATJ88_0476, A0A2A9ESV4), purS (ATJ88_0445, A0A2A9EU61)
  N(2)-formyl-N(1)-(5-phospho-beta-D-ribosyl)glycinamide + L-glutamine + ATP + H2O = 2-formamido-N(1)-(5-O-phospho-beta-D-ribosyl)acetamidine + L-glutamate + ADP + phosphate + H(+) [RHEA:17129]
Step 1 of 2: phosphoribosylformylglycinamidine synthase (EC 6.3.5.3); glutaminase (EC 3.5.1.2). Genes: purQ (ATJ88_0446, A0A2A9ESR9)
  N(2)-formyl-N(1)-(5-phospho-beta-D-ribosyl)glycinamide + L-glutamine + ATP + H2O = 2-formamido-N(1)-(5-O-phospho-beta-D-ribosyl)acetamidine + L-glutamate + ADP + phosphate + H(+) [RHEA:17129]
  L-glutamine + H2O = L-glutamate + NH4(+) [RHEA:15889]
Step 2 of 2: phosphoribosylformylglycinamidine cyclo-ligase (EC 6.3.3.1). Genes: purM (ATJ88_0491, A0A2A9ERT4)
  2-formamido-N(1)-(5-O-phospho-beta-D-ribosyl)acetamidine + ATP = 5-amino-1-(5-phospho-beta-D-ribosyl)imidazole + ADP + phosphate + H(+) [RHEA:23032]

Sub-pathway: 5-amino-1-(5-phospho-D-ribosyl)imidazole-4-carboxylate from 5-amino-1-(5-phospho-D-ribosyl)imidazole (N5-CAIR route)
Step 1 of 2: 5-(carboxyamino)imidazole ribonucleotide synthase (EC 6.3.4.18). Genes: purK (ATJ88_2813, A0A2A9F0U8)
  5-amino-1-(5-phospho-beta-D-ribosyl)imidazole + hydrogencarbonate + ATP = 5-carboxyamino-1-(5-phospho-D-ribosyl)imidazole + ADP + phosphate + 2 H(+) [RHEA:19317]
Step 2 of 2: 5-(carboxyamino)imidazole ribonucleotide mutase (EC 5.4.99.18). Genes: purE (ATJ88_2812, A0A2A9EYE7)
  5-carboxyamino-1-(5-phospho-D-ribosyl)imidazole + H(+) = 5-amino-1-(5-phospho-D-ribosyl)imidazole-4-carboxylate [RHEA:13193]

Sub-pathway: 5-amino-1-(5-phospho-D-ribosyl)imidazole-4-carboxamide from 5-amino-1-(5-phospho-D-ribosyl)imidazole-4-carboxylate
Step 1 of 2: phosphoribosylaminoimidazolesuccinocarboxamide synthase (EC 6.3.2.6). Genes: purC (ATJ88_0442, A0A2A9EUF7)
  5-amino-1-(5-phospho-D-ribosyl)imidazole-4-carboxylate + L-aspartate + ATP = (2S)-2-[5-amino-1-(5-phospho-beta-D-ribosyl)imidazole-4-carboxamido]succinate + ADP + phosphate + 2 H(+) [RHEA:22628]

Sub-pathway: formate from 10-formyl-5,6,7,8-tetrahydrofolate
Step 1 of 1: formyltetrahydrofolate deformylase (EC 3.5.1.10). Genes: purU (ATJ88_0998, A0A2A9EV04)
  (6R)-10-formyltetrahydrofolate + H2O = (6S)-5,6,7,8-tetrahydrofolate + formate + H(+) [RHEA:19833]
